16bestgem Ectocarpus crouaniorum 2c MALE: 5-oxo-L-proline metabolism
Organism: Ectocarpus crouaniorum
5 reactions and 10 genes.

reaction | equation | compartment | EC | gene rule | PMID
RXN-19022 | γ-L-glutamyl 5-phosphate → 5-oxo-L-proline + phosphate + H+ | cytosol | - | - | -
5-Oxoproline amidohydrolase (ATP-hydrolysing) | ATP + 5-oxo-L-proline + 2 H2O → H+ + L-glutamate + phosphate + ADP | cytosol | - | (E_crouaniorum_2c_M_contig46_13182_1) or (E_crouaniorum_2c_M_contig42_12680_1) or (E_crouaniorum_2c_M_contig33_10023_1) or (E_crouaniorum_2c_M_contig18_4226_1) or (E_crouaniorum_2c_M_contig3_9057_1) | -
glutaminyl-peptide cyclotransferase | a [protein] with an N-terminal L-glutamine → a [protein] with an N-terminal 5-oxo-L-proline + ammonium | cytosol | - | (E_crouaniorum_2c_M_contig10_1188_1) or (E_crouaniorum_2c_M_contig6_15631_1) | -
5-oxoprolyl-peptidase | a [protein] with an N-terminal 5-oxo-L-proline + H2O → 5-oxo-L-proline + a peptide | cytosol | - | (E_crouaniorum_2c_M_contig16_3313_1) or (E_crouaniorum_2c_M_contig17_3691_1) or (E_crouaniorum_2c_M_contig17_3688_1) or (E_crouaniorum_2c_M_contig17_3691_1 and E_crouaniorum_2c_M_contig17_3688_1) | -
RXN-19146 | a [protein] with an N-terminal L-glutamate → a [protein] with an N-terminal 5-oxo-L-proline + H2O | cytosol | - | - | -